CTP biosynthesis via de novo pathway in Gordonia asplenii

Class: Pyrimidine metabolism. Proteins placed by automatic annotation (unreviewed entries).

Sub-pathway: UDP from UMP (UMPK route)
Step 1 of 1: UMP kinase (EC 2.7.4.22). Genes: pyrH (HH308_00830, A0A848KNB0)
  UMP + ATP = UDP + ADP [RHEA:24400]

Sub-pathway: CTP from UDP
Step 2 of 2: CTP synthase (glutamine hydrolyzing) (EC 6.3.4.2). Genes: pyrG (HH308_03340, A0A848KNI2)
  UTP + L-glutamine + ATP + H2O = CTP + L-glutamate + ADP + phosphate + 2 H(+) [RHEA:26426]
  UTP + NH4(+) + ATP = CTP + ADP + phosphate + 2 H(+) [RHEA:16597]
  L-glutamine + H2O = L-glutamate + NH4(+) [RHEA:15889]
